EMBL GEMs Legionella oakridgensis ATCC 33761 DSM 21215 ATCC 33761 DSM 21215 OR 10: Folate biosynthesis
Organism: Legionella oakridgensis ATCC 33761 DSM 21215 ATCC 33761 DSM 21215 OR 10
3 reactions and 2 genes.
The model file names no subsystems; reactions are grouped by the subsystem or pathway that their identifiers have in BiGG, VMH, KEGG or MetaCyc, so a group may be only a fragment of its pathway.

1. Dihydroneopterin aldolase
   Dihydroneopterin => Glycolaldehyde + 2 Amino 4 hydroxy 6 hydroxymethyl 7 8 dihydropteridine  (cytosol)

2. Dihydropteroate synthase
   4-Aminobenzoate + 2 Amino 4 hydroxy 6 hydroxymethyl 7 8 dihydropteridine => Dihydropteroate + H2O  (cytosol)
   Genes: WP_025386586.1

3. PABB, EC 2.6.1.85
   Chorismate + Ammonium => 4-amino-4-deoxychorismate + H2O  (cytosol)
   Genes: WP_025385697.1

Genes: WP_025386586.1, WP_025385697.1